Organism: Glycine max
Source: MapMan bin assignment (PLAZA 5.0)

Genes assigned to this bin (2):
- LOC100798134 (glucose-6-phosphate isomerase, cytosolic)
- LOC100807719 (glucose-6-phosphate isomerase, cytosolic-like)

MapMan bin: Carbohydrate metabolism > sucrose metabolism > biosynthesis > cytosolic phosphoglucose isomerase
Identifier: 3.1.2.4
Parent bin: Carbohydrate metabolism > sucrose metabolism > biosynthesis
